A KEGG organism pathway
Organism: Enterobacter huaxiensis (Prokaryotes > Bacteria > Enterobacteria > Enterobacter)
The steps and any description are KEGG's general ones. This genome's genes are matched to them by orthology.

Reaction sequence 1
(1) L-Glutamate => L-Glutamyl-tRNA(Glu). tRNA(Glu) + L-Glutamate + ATP <=> L-Glutamyl-tRNA(Glu) + Diphosphate + AMP (R05578, EC 6.1.1.17). Catalysed by glutamyl-tRNA synthetase: gltX (D5067_0006760).
(2) L-Glutamyl-tRNA(Glu) => (S)-4-Amino-5-oxopentanoate. L-Glutamyl-tRNA(Glu) + NADPH + H+ <=> (S)-4-Amino-5-oxopentanoate + tRNA(Glu) + NADP+ (R04109, EC 1.2.1.70). Catalysed by glutamyl-tRNA reductase: hemA (D5067_0010005).
(3) (S)-4-Amino-5-oxopentanoate => 5-Aminolevulinate. 5-Aminolevulinate <=> (S)-4-Amino-5-oxopentanoate (R02272, EC 5.4.3.8). Catalysed by glutamate-1-semialdehyde 2,1-aminomutase: hemL (D5067_0018890).
(4) 5-Aminolevulinate => Porphobilinogen. 2 5-Aminolevulinate <=> Porphobilinogen + 2 H2O (R00036, EC 4.2.1.24). Catalysed by porphobilinogen synthase: hemB (D5067_0018125).
(5) Porphobilinogen => Hydroxymethylbilane. 4 Porphobilinogen + H2O <=> Hydroxymethylbilane + 4 Ammonia (R00084, EC 2.5.1.61). Catalysed by hydroxymethylbilane synthase: hemC (D5067_0000890).
(6) Hydroxymethylbilane => Uroporphyrinogen III. Hydroxymethylbilane <=> Uroporphyrinogen III + H2O (R03165, EC 4.2.1.75). Catalysed by uroporphyrinogen-III synthase: hemD (D5067_0000885).
(7) Uroporphyrinogen III => Coproporphyrinogen III. Uroporphyrinogen III <=> Coproporphyrinogen III + 4 CO2 (R03197, EC 4.1.1.37). Catalysed by uroporphyrinogen decarboxylase: hemE (D5067_0022035).
(8) Coproporphyrinogen III => Protoporphyrinogen IX. Coproporphyrinogen III + Oxygen <=> Protoporphyrinogen IX + 2 CO2 + 2 H2O (R03220, EC 1.3.3.3). Catalysed by coproporphyrinogen III oxidase: hemF (D5067_0006615). Alternatively: Coproporphyrinogen III + 2 S-Adenosyl-L-methionine <=> Protoporphyrinogen IX + 2 CO2 + 2 L-Methionine + 2 5'-Deoxyadenosine (R06895, EC 1.3.98.3). Catalysed by oxygen-independent coproporphyrinogen III oxidase: hemN (D5067_0023165).
(9) Protoporphyrinogen IX => Protoporphyrin. Protoporphyrinogen IX + 3 Quinone <=> Protoporphyrin + 3 Hydroquinone (R09489, EC 1.3.5.3). Catalysed by menaquinone-dependent protoporphyrinogen oxidase: hemG (D5067_0001085).
(10) Protoporphyrin => Heme. Protoporphyrin + Fe2+ <=> Heme + 2 H+ (R00310, EC 4.98.1.1). Catalysed by protoporphyrin/coproporphyrin ferrochelatase: D5067_0017535.

Reaction sequence 2
(1) L-Glutamyl-tRNA(Glu) => (S)-4-Amino-5-oxopentanoate. Reaction R04109 (hemA), as in step 2 of reaction sequence 1.
(2) (S)-4-Amino-5-oxopentanoate => 5-Aminolevulinate. Reaction R02272 (hemL), as in step 3 of reaction sequence 1.
(3) 5-Aminolevulinate => Porphobilinogen. Reaction R00036 (hemB), as in step 4 of reaction sequence 1.
(4) Porphobilinogen => Hydroxymethylbilane. Reaction R00084 (hemC), as in step 5 of reaction sequence 1.
(5) Hydroxymethylbilane => Uroporphyrinogen III. Reaction R03165 (hemD), as in step 6 of reaction sequence 1.
(6) Uroporphyrinogen III => Precorrin 2. 2 S-Adenosyl-L-methionine + Uroporphyrinogen III <=> 2 S-Adenosyl-L-homocysteine + Precorrin 2 (R03194, EC 2.1.1.107). Catalysed by uroporphyrin-III C-methyltransferase / precorrin-2 dehydrogenase / sirohydrochlorin ferrochelatase: cobA (D5067_0001795), cobA (D5067_0004825); uroporphyrin-III C-methyltransferase: hemX (D5067_0000880).
(7) Precorrin 2 => Sirohydrochlorin. Precorrin 2 + NAD+ <=> Sirohydrochlorin + NADH + H+ (R03947, EC 1.3.1.76). Catalysed by uroporphyrin-III C-methyltransferase / precorrin-2 dehydrogenase / sirohydrochlorin ferrochelatase: cobA.
(8) Sirohydrochlorin => Siroheme. Siroheme + 2 H+ <=> Fe2+ + Sirohydrochlorin (R02864, EC 4.99.1.4). Catalysed by uroporphyrin-III C-methyltransferase / precorrin-2 dehydrogenase / sirohydrochlorin ferrochelatase: cobA.

Further reactions
* Cob(II)yrinate a,c diamide => Adenosyl cobyrinate a,c diamide. 2 ATP + 2 Cob(II)yrinate a,c diamide + [Reduced NADPH---hemoprotein reductase] <=> 2 Triphosphate + 2 Adenosyl cobyrinate a,c diamide + [Oxidized NADPH---hemoprotein reductase] (R12184, EC 2.5.1.17). Catalysed by cob(I)alamin adenosyltransferase: cobO (D5067_0010330).
* Coproporphyrin III => Fe-coproporphyrin III. Fe-coproporphyrin III + 2 H+ <=> Coproporphyrin III + Fe2+ (R11329, EC 4.99.1.9). Catalysed by protoporphyrin/coproporphyrin ferrochelatase: D5067_0017535.
* Cob(I)yrinate a,c diamide => Adenosyl cobyrinate a,c diamide. Cob(I)yrinate a,c diamide + ATP <=> Adenosyl cobyrinate a,c diamide + Triphosphate (R05220, EC 2.5.1.17). Catalysed by cob(I)alamin adenosyltransferase: cobO.
* Uroporphyrinogen I => Coproporphyrinogen I. Uroporphyrinogen I <=> Coproporphyrinogen I + 4 CO2 (R04972, EC 4.1.1.37). Catalysed by uroporphyrinogen decarboxylase: hemE.
* Fe2+ => Fe3+. Oxygen + 4 Fe2+ + 4 H+ <=> 4 Fe3+ + 2 H2O (R00078, EC 1.16.3.1). Catalysed by bacterioferritin: D5067_0001995.
* Heme => Heme O. Heme + H2O + trans,trans-Farnesyl diphosphate <=> Heme O + Diphosphate (R07411, EC 2.5.1.141). Catalysed by heme o synthase: cyoE (D5067_0017830).
* Cob(I)alamin => Cobamide coenzyme. ATP + Cob(I)alamin <=> Triphosphate + Cobamide coenzyme (R01492, EC 2.5.1.17). Catalysed by cob(I)alamin adenosyltransferase: cobO.
* Cobinamide => Adenosyl cobinamide. ATP + Cobinamide <=> Triphosphate + Adenosyl cobinamide (R07268, EC 2.5.1.17). Catalysed by cob(I)alamin adenosyltransferase: cobO.

Name of this pathway: Porphyrin metabolism - Enterobacter huaxiensis
KEGG pathway ehu00860
Class: Metabolism > Metabolism of cofactors and vitamins

Modules complete in this genome
* Heme biosynthesis, plants and bacteria, glutamate => heme (M00121)
* Siroheme biosynthesis, glutamyl-tRNA => siroheme (M00846)
